MapMan bin: Cell cycle organisation > mitosis and meiosis > meiotic recombination > meiotic initiation > homolog pairing factor (ASY1)
Species: Tarenaya hassleriana
Database: MapMan bin assignment (PLAZA 5.0)
Identifier: 13.3.5.1.4
Parent bin: Cell cycle organisation > mitosis and meiosis > meiotic recombination > meiotic initiation

Genes assigned to this bin (1):
- THA.LOC104825509
